# Cytoskeleton organisation > microfilament network > actin polymerisation > villin actin-crosslinking factor

Organism: Carpinus fangiana
Source: MapMan bin assignment (PLAZA 5.0)

Genes assigned to this bin (1):
- Cfa016811

Identifier: 20.2.2.5
Parent bin: Cytoskeleton organisation > microfilament network > actin polymerisation
